Organism: Zea mays. Proteins placed by automatic annotation (unreviewed entries).

Member: phosphoribulokinase (EC 2.7.1.19). Genes: B4FQ59, B6SZP7, B6TYM1, B8A064, Zm00001eb188120 (A0A804NUX2), LOC100282845 (A0A804PN57)
  D-ribulose 5-phosphate + ATP = D-ribulose 1,5-bisphosphate + ADP + H(+) [RHEA:19365]
Other members. Genes: LOC100281866 (A0A804MB15), LOC100282845 (A0A804PLU7)

Pathway: Calvin cycle (carbohydrate biosynthesis) in Zea mays.
